NADH repair

Organism: Boechera stricta
Source: BstrictaCyc enzyme list, placed on PMN pathways by enzyme name (computationally predicted pathway/genome database)

Reactions in order:
1. NADH + H2O => (R)-NADHX (RXN-12754; spontaneous)
2. (R)-NADHX => (S)-NADHX (EC 5.1.99.6; RXN-12752)
   enzyme: NADHX epimerase, encoded by Bostr.15774s0134
3. NADH + H2O => (S)-NADHX (RXN-12753; spontaneous)
4. ATP + (S)-NADHX => H+ + phosphate + NADH + ADP (EC 4.2.1.93; 4.2.1.93-RXN)
   enzyme: ATP-dependent NADH-hydrate dehydratase, encoded by Bostr.26527s0290
   follows step 2

Genes (2): Bostr.15774s0134, Bostr.26527s0290

Identifier: PWY-6938
Pathway class: Generation of Precursor Metabolites and Energy
Evidence in the reference record: computational

Summary (from the reference record of this pathway):
Studies in the 1950's have shown that glyceraldehyde 3-phosphate dehydrogenase slowly catalyzes the formation of a hydrated form of NADH, called NADHX, from NADH [PMID 13174589]. The equilibrium of this hydration reaction is in favor (100/1) of the hydrated form [PMID 3061454], making the reaction virtually irreversible. In addition, NADHX can be formed spontaneously from NADH under slightly acidic conditions.

NADHX and NADPHX are inhibitors of several dehydrogenases [PMID 9851831] and it is thus important to eliminate them. This is achieved by the enzyme ATP-dependent NAD(P)H-hydrate dehydratase which has been originally described from yeast [Meinhart56]. Upon identification of the yeast enzyme it was found that homologs are found in the overwhelming majority of eukaryotes and prokaryotes. The human and yeast enzymes also accept (S)-NADPHX, with higher maximal activity [PMID 21994945].

Since both (R)-NADHX and (S)-NADHX are formed, but ATP-dependent NAD(P)H-hydrate dehydratase can only accept the S-form, the R form needs to be epimerized to the S-form before it can converted back to NADH. This is achieved by the enzyme NADHX epimerase [PMID 21994945].

While the two enzymes are encoded by two different genes in yeast and humans, in Escherichia coli a single bifunctional protein (encoded by the YjeF gene) is responsible for catalyzing both reactions. However, that protein differs from the eukaryotic proteins by using ADP rather than ATP to drive the dehydration reaction [PMID 21994945].
